# Quorum sensing - Pseudarthrobacter oxydans
KEGG pathway pok02024
Organism: Pseudarthrobacter oxydans (Prokaryotes > Bacteria > Actinomycetota > Pseudarthrobacter)
The steps and any description are KEGG's general ones. This genome's genes are matched to them by orthology.
Class: Cellular Processes > Cellular community - prokaryotes

Genes
SMD14_08600: anthranilate synthase component I [K01657; EC 4.1.3.27]
SMD14_13165: glycosyltransferase [K12990; EC 2.4.1.-]
SMD14_07960: 3-deoxy-7-phosphoheptulonate synthase class II [K01626; EC 2.5.1.54]
SMD14_16460: 3-deoxy-7-phosphoheptulonate synthase [K01626; EC 2.5.1.54]
SMD14_15440: response regulator [K07667]
SMD14_08940: ABC transporter ATP-binding protein [K02052]
SMD14_06140: ABC transporter substrate-binding protein [K01999]
SMD14_08780: ABC transporter substrate-binding protein [K01999]
SMD14_06160: branched-chain amino acid ABC transporter permease [K01997]
SMD14_08785: branched-chain amino acid ABC transporter permease [K01997]
SMD14_06155: branched-chain amino acid ABC transporter permease [K01998]
SMD14_08790: branched-chain amino acid ABC transporter permease [K01998]
SMD14_06150: ABC transporter ATP-binding protein [K01995]
SMD14_08795: ABC transporter ATP-binding protein [K01995]
SMD14_06145: ABC transporter ATP-binding protein [K01996]
SMD14_08800: ABC transporter ATP-binding protein [K01996]
SMD14_04815: AMP-dependent synthetase/ligase [K01897; EC 6.2.1.3]
SMD14_06425: AMP-dependent synthetase/ligase [K01897; EC 6.2.1.3]
SMD14_07930: AMP-dependent synthetase/ligase [K01897; EC 6.2.1.3]
SMD14_16870: Crp/Fnr family transcriptional regulator [K10914]
ribA (SMD14_01160): GTP cyclohydrolase II [K01497; EC 3.5.4.25]
ribA (SMD14_08565): GTP cyclohydrolase II [K01497; EC 3.5.4.25]
ribD (SMD14_08550): bifunctional diaminohydroxyphosphoribosylaminopyrimidine deaminase/5-amino-6-(5-phosphoribosylamino)uracil reductase RibD [K11752; EC 3.5.4.26, 1.1.1.193]
SMD14_06960: DMT family transporter [K09936]
SMD14_13815: ABC transporter substrate-binding protein [K15580]
SMD14_13810: ABC transporter permease [K15581]
SMD14_13805: ABC transporter permease [K15582]
SMD14_13800: ABC transporter ATP-binding protein [K10823]
SMD14_09160: ABC transporter substrate-binding protein [K02035]
SMD14_12365: ABC transporter substrate-binding protein [K02035]
SMD14_13360: ABC transporter substrate-binding protein [K02035]
SMD14_18345: ABC transporter substrate-binding protein [K02035]
SMD14_09155: ABC transporter permease [K02033]
SMD14_13355: ABC transporter permease [K02033]
SMD14_18350: ABC transporter permease subunit [K02033]
SMD14_09150: ABC transporter permease [K02034]
SMD14_13350: ABC transporter permease [K02034]
SMD14_09145: ABC transporter ATP-binding protein [K02031]
SMD14_13345: ABC transporter ATP-binding protein [K02031]
SMD14_18330: ABC transporter ATP-binding protein [K02031]
SMD14_09140: ABC transporter ATP-binding protein [K02032]
SMD14_18335: dipeptide/oligopeptide/nickel ABC transporter ATP-binding protein [K02032]
yidC (SMD14_20220): membrane protein insertase YidC [K03217]
secE (SMD14_14620): preprotein translocase subunit SecE [K03073]
secG (SMD14_09795): preprotein translocase subunit SecG [K03075]
secY (SMD14_14430): preprotein translocase subunit SecY [K03076]
yajC (SMD14_10825): preprotein translocase subunit YajC [K03210]
secA (SMD14_13270): preprotein translocase subunit SecA [K03070; EC 7.4.2.8]
ftsY (SMD14_12115): signal recognition particle-docking protein FtsY [K03110]
ffh (SMD14_12090): signal recognition particle protein [K03106; EC 3.6.5.4]
